Pathway: Biosynthesis of various plant secondary metabolites - Campylobacter subantarcticus LMG 24374
KEGG pathway csm00999
Organism: Campylobacter subantarcticus LMG 24374 (Prokaryotes > Bacteria > Campylobacterota > Campylobacter)
Derived from the reference map by orthology, which does not show that the pathway is active here.
Class: Metabolism > Biosynthesis of other secondary metabolites

[Reactions]
  L-Methionine => S-Adenosyl-L-methionine. Orthophosphate + Diphosphate + S-Adenosyl-L-methionine <=> ATP + L-Methionine + H2O (R00177, EC 2.5.1.6). Catalysed by S-adenosylmethionine synthetase: metK (CSUB8521_1216).
  3-Dehydroshikimate => 3,5-Dehydroshikimate. 3-Dehydroshikimate + NADP+ <=> 3,5-Dehydroshikimate + NADPH + H+ (R12885, EC 1.1.1.25). Catalysed by shikimate dehydrogenase: aroE (CSUB8521_0527).
